A KEGG organism pathway
Organism: Enterococcus gilvus (Prokaryotes > Bacteria > Bacilli > Enterococcus)
Genes are placed on KEGG's reference pathway by orthology. The organism may not use every step.

[Reaction sequence 1]
1. Dimethylallyl diphosphate + Isopentenyl diphosphate => Geranyl diphosphate. Dimethylallyl diphosphate + Isopentenyl diphosphate <=> Diphosphate + Geranyl diphosphate (R01658, EC 2.5.1.1). Catalysed by geranylgeranyl diphosphate synthase, type II: EGCR1_08345.
2. Geranyl diphosphate + Isopentenyl diphosphate => trans,trans-Farnesyl diphosphate. Geranyl diphosphate + Isopentenyl diphosphate <=> Diphosphate + trans,trans-Farnesyl diphosphate (R02003, EC 2.5.1.10). Catalysed by geranylgeranyl diphosphate synthase, type II: EGCR1_08345.
3. trans,trans-Farnesyl diphosphate + Isopentenyl diphosphate => Geranylgeranyl diphosphate. trans,trans-Farnesyl diphosphate + Isopentenyl diphosphate <=> Diphosphate + Geranylgeranyl diphosphate (R02061, EC 2.5.1.29). Catalysed by geranylgeranyl diphosphate synthase, type II: EGCR1_08345.

[Reaction sequence 2 (genes listed for only part of it)]
1. Acetyl-CoA <=> Acetoacetyl-CoA. 2 Acetyl-CoA <=> CoA + Acetoacetyl-CoA (R00238, EC 2.3.1.9). Catalysed by acetyl-CoA C-acetyltransferase: EGCR1_13025.
2. Acetoacetyl-CoA + Acetyl-CoA => (S)-3-Hydroxy-3-methylglutaryl-CoA. (S)-3-Hydroxy-3-methylglutaryl-CoA + CoA <=> Acetyl-CoA + H2O + Acetoacetyl-CoA (R01978, EC 2.3.3.10). Catalysed by hydroxymethylglutaryl-CoA synthase: EGCR1_02925.
3. (S)-3-Hydroxy-3-methylglutaryl-CoA => (R)-Mevalonate. Reaction R02082. No gene is listed for this step.
4. (R)-Mevalonate => (R)-5-Phosphomevalonate. ATP + (R)-Mevalonate <=> ADP + (R)-5-Phosphomevalonate (R02245, EC 2.7.1.36). Catalysed by mevalonate kinase: mvk (EGCR1_13980).
5. (R)-5-Phosphomevalonate => (R)-5-Diphosphomevalonate. ATP + (R)-5-Phosphomevalonate <=> ADP + (R)-5-Diphosphomevalonate (R03245, EC 2.7.4.2). Catalysed by phosphomevalonate kinase: EGCR1_13970.
6. (R)-5-Diphosphomevalonate => Isopentenyl diphosphate. ATP + (R)-5-Diphosphomevalonate <=> ADP + Orthophosphate + Isopentenyl diphosphate + CO2 (R01121, EC 4.1.1.33). Catalysed by diphosphomevalonate decarboxylase: mvaD (EGCR1_13975).
7. Isopentenyl diphosphate <=> Dimethylallyl diphosphate (R01123, EC 5.3.3.2). Catalysed by isopentenyl-diphosphate Delta-isomerase: EGCR1_13965.

[Further reactions]
* (S)-3-Hydroxy-3-methylglutaryl-CoA <=> (R)-Mevalonate. (R)-Mevalonate + CoA + 2 NAD+ <=> (S)-3-Hydroxy-3-methylglutaryl-CoA + 2 NADH + 2 H+ (R02081, EC 1.1.1.88). Catalysed by hydroxymethylglutaryl-CoA reductase: EGCR1_02930.
* 4-(Cytidine 5'-diphospho)-2-C-methyl-D-erythritol => 2-Phospho-4-(cytidine 5'-diphospho)-2-C-methyl-D-erythritol. 4-(Cytidine 5'-diphospho)-2-C-methyl-D-erythritol + ATP <=> 2-Phospho-4-(cytidine 5'-diphospho)-2-C-methyl-D-erythritol + ADP (R05634, EC 2.7.1.148). Catalysed by 4-diphosphocytidyl-2-C-methyl-D-erythritol kinase: EGCR1_13295.
* trans,trans-Farnesyl diphosphate => di-trans,poly-cis-Undecaprenyl diphosphate. trans,trans-Farnesyl diphosphate + 8 Isopentenyl diphosphate <=> di-trans,poly-cis-Undecaprenyl diphosphate + 8 Diphosphate (R06447, EC 2.5.1.31). Catalysed by undecaprenyl diphosphate synthase: EGCR1_07545.

[Compounds on the reference map, across all species]
Pyruvate; Acetyl-CoA; D-Glyceraldehyde 3-phosphate; Isopentenyl diphosphate; Dimethylallyl diphosphate; Acetoacetyl-CoA; Geranyl diphosphate; Geranylgeranyl diphosphate; (S)-3-Hydroxy-3-methylglutaryl-CoA; (R)-Mevalonate; trans,trans-Farnesyl diphosphate; (R)-5-Phosphomevalonate; (2E,6E)-Farnesol; (R)-5-Diphosphomevalonate; all-trans-Hexaprenyl diphosphate; cis-1,4-Polyisoprene; 2-trans,6-trans-Farnesal; all-trans-Nonaprenyl diphosphate; all-trans-Octaprenyl diphosphate; all-trans-Heptaprenyl diphosphate; all-trans-Pentaprenyl diphosphate; Protein C-terminal S-farnesyl-L-cysteine; di-trans,poly-cis-Undecaprenyl diphosphate; Protein C-terminal S-farnesyl-L-cysteine methyl ester; Phytyl diphosphate; ditrans,polycis-Polyprenyl diphosphate; Polyprenol; 2-C-Methyl-D-erythritol 4-phosphate; 4-(Cytidine 5'-diphospho)-2-C-methyl-D-erythritol; 2-Phospho-4-(cytidine 5'-diphospho)-2-C-methyl-D-erythritol; 1-Deoxy-D-xylulose 5-phosphate; 2-C-Methyl-D-erythritol 2,4-cyclodiphosphate; 1-Hydroxy-2-methyl-2-butenyl 4-diphosphate; Isoprene; 2-cis,6-trans-Farnesyl diphosphate; all-trans-Decaprenyl diphosphate; trans,octacis-Decaprenyl diphosphate; Farnesylcysteine; 2-cis,6-cis-Farnesyl diphosphate; tritrans,heptacis-Undecaprenyl diphosphate; trans,polycis-Polyprenyl diphosphate; S-Farnesyl protein; trans,trans-Farnesyl phosphate; Isopentenyl phosphate; (R)-Mevalonate 3-phosphate; (R)-Mevalonate 3,5-bisphosphate; trans-Anhydromevalonate 5-phosphate

This pathway is Terpenoid backbone biosynthesis - Enterococcus gilvus.
KEGG pathway egv00900
Class: Metabolism > Metabolism of terpenoids and polyketides

Terpenoids, also known as isoprenoids, are a large class of natural products consisting of isoprene (C5) units. There are two biosynthetic pathways, the mevalonate pathway and the non-mevalonate pathway or the MEP/DOXP pathway, for the terpenoid building blocks: isopentenyl diphosphate (IPP) and dimethylallyl diphosphate (DMAPP). The action of prenyltransferases then generates higher-order building blocks: geranyl diphosphate (GPP), farsenyl diphosphate (FPP), and geranylgeranyl diphosphate (GGPP), which are the precursors of monoterpenoids (C10), sesquiterpenoids (C15), and diterpenoids (C20), respectively. Condensation of these building blocks gives rise to the precursors of sterols (C30) and carotenoids (C40). The MEP/DOXP pathway is absent in higher animals and fungi, but in green plants the MEP/DOXP and mevalonate pathways co-exist in separate cellular compartments. The MEP/DOXP pathway, operating in the plastids, is responsible for the formation of essential oil monoterpenes and linalyl acetate, some sesquiterpenes, diterpenes, and carotenoids and phytol. The mevalonate pathway, operating in the cytosol, gives rise to triterpenes, sterols, and most sesquiterpenes.

[Modules complete in this genome]
* C10-C20 isoprenoid biosynthesis, bacteria (M00364)

[Related pathways]
* Glycolysis / Gluconeogenesis; Ubiquinone and other terpenoid-quinone biosynthesis; Cysteine and methionine metabolism; Carotenoid biosynthesis
